MID1: predicted functional interactions
Reactome functional interaction network. Organism: Homo sapiens.

MID1 has a predicted functional interaction (classifier score) with MID1IP1 (0.91), MID2 (0.95), TUBB4B (0.89).